PreQ0 Metabolism (SMP0465700)

Organism: Helicobacter cinaedi CCUG 18818 = ATCC BAA-847
Category: Metabolite Pathway / Metabolic
Propagated by homology from SMP0001907

Summary
PreQ0 or 7-cyano-7-carbaguanine is biosynthesized by degrading GTP. GTP first interacts with water through a GTP cyclohydrolase resulting in the release of a formate, a hydrogen ion and a 7,8-dihydroneopterin 3'-triphosphate. The latter compound then interacts with water through a 6-carboxy-5,6,7,8-tetrahydropterin synthase resulting in a acetaldehyde, triphosphate, 2 hydrogen ion and 6-carboxy-5,6,7,8-tetrahydropterin. The latter compound then reacts spontaneously with a hydrogen ion resulting in the release of a ammonium molecule and a 7-carboxy-7-deazaguanine. This compound then interacts with ATP and ammonium through 7-cyano-7-deazaguanine synthase resulting in the release of water, phosphate, ADP, hydrogen ion and a 7-cyano-7-carbaguanine. The degradation of 7-cyano-7-deazaguanine can lead to produce a preQ1 or a queuine by reacting with 3 hydrogen ions and 2 NADPH through a 7-cyano-7-deazaguanine reductase. PreQ1 then interacts with a guanine 34 in tRNA through a tRNA-guanine transglycosylase resulting in a release of a guanine and a 7-aminomethyl-7-deazaguanosine 34 in tRNA. This nucleic acid then interacts with SAM through a S-adenosylmethionine tRNA ribosyltransferase-isomerase resulting in a release of a hydrogen ion, L-methionine, adenine and an epoxyqueuosine

Reactions among these elements
1. 6-Carboxy-5,6,7,8-tetrahydropterin + Hydrogen Ion => 7-Deaza-7-carboxyguanine + Ammonium
2. 7-Aminomethyl-7-carbaguanine <=> 7-Aminomethyl-7-deazaguanosine
3. 7-aminomethyl-7-deazaguanosine34 in tRNA + S-Adenosylmethionine => Hydrogen Ion + L-Methionine + Adenine + epoxyqueuosine; catalysed by S-adenosylmethionine:tRNA ribosyltransferase-isomerase

Proteins
GTP cyclohydrolase 1; Argininosuccinate synthase; Polyphosphate kinase; Queuine tRNA-ribosyltransferase; S-adenosylmethionine:tRNA ribosyltransferase-isomerase

Genes in the diagram
folE, HCBAA847_0797, argG, ppk, tgt, queA

Compounds and other labels in the diagram
6-Carboxy-5,6,7,8-tetrahydropterin; 7,8-dihydroneopterin 3'-triphosphate; 7-Aminomethyl-7-carbaguanine; 7-Aminomethyl-7-deazaguanosine; 7-aminomethyl-7-deazaguanosine34 in tRNA; 7-Cyano-7-carbaguanine; 7-Deaza-7-carboxyguanine; Acetaldehyde; Adenine; Adenosine diphosphate; Adenosine triphosphate; Ammonium; epoxyqueuosine; Formic acid; Guanine; Guanosine triphosphate; Hydrogen Ion; L-Methionine; NADP; NADPH; Phosphate; Protein; Queuine; S-Adenosylmethionine; Triphosphate; tRNA guanine; Water; Zinc (II) ion